Path2Models BMID000000141635: Terpenoid backbone biosynthesis
Organism: Strongylocentrotus purpuratus
16 reactions and 18 genes.
The model assigns no subsystems; reactions are grouped by the KEGG pathway of their KEGG reaction, so a group may be only a fragment of its pathway. Arrows are two-way because the pipeline did not curate directions.

1. acetyl-CoA:acetoacetyl-CoA C-acetyltransferase (thioester-hydrolysing, carboxymethyl-forming), EC 2.3.3.10, 4.1.3.5
   H(+) + CoA + (3S)-3-hydroxy-3-methylglutaryl-CoA(5-) ⇌ acetoacetyl-CoA(4-) + H2O + acetyl-CoA(4-)  (intracellular)
   Genes: hmgcs1
   KEGG R01978

2. Acetyl-CoA:acetyl-CoA C-acetyltransferase, EC 2.3.1.16, 2.3.1.9
   CoA + acetoacetyl-CoA(4-) ⇌ 2 acetyl-CoA(4-)  (intracellular)
   Genes: acat1 or LOC763037
   KEGG R00238

3. (R)-Mevalonate:NADP+ oxidoreductase (CoA acylating), EC 1.1.1.34
   2 H(+) + (3S)-3-hydroxy-3-methylglutaryl-CoA(5-) + 2 NADPH ⇌ CoA + (R)-mevalonate + 2 NADP(+)  (intracellular)
   Genes: hmgcr
   KEGG R02082

4. ATP:(R)-mevalonate 5-phosphotransferase, EC 2.7.1.36
   H(+) + (R)-5-phosphonatomevalonate(3-) + ADP ⇌ ATP + (R)-mevalonate  (intracellular)
   Genes: mvk
   KEGG R02245

5. Isopentenyl-diphosphate delta3-delta2-isomerase, EC 5.3.3.2
   Dimethylallyl diphosphate ⇌ Isopentenyl diphosphate  (intracellular)
   Genes: LOC586184
   KEGG R01123

6. ATP:(R)-5-diphosphomevalonate carboxy-lyase (adding ATP; isopentenyl-diphosphate-forming), EC 4.1.1.33
   H(+) + CO(2) + ADP + Isopentenyl diphosphate + phosphate ⇌ ATP + (R)-Mevalonate-5-diphosphate  (intracellular)
   Genes: mvd
   KEGG R01121

7. ATP:(R)-5-phosphomevalonate phosphotransferase, EC 2.7.4.2
   (R)-Mevalonate-5-diphosphate + ADP ⇌ H(+) + ATP + (R)-5-phosphonatomevalonate(3-)  (intracellular)
   Genes: pmvk
   KEGG R03245

8. GPPSYN-RXN, EC 2.5.1.1, 2.5.1.10, 2.5.1.29
   Dimethylallyl diphosphate + Isopentenyl diphosphate ⇌ Geranyl diphosphate + diphosphate(3-)  (intracellular)
   Genes: ggps1 or fdps
   KEGG R01658

9. Geranyl-diphosphate:isopentenyl-diphosphate geranyltrans-transferase, EC 2.5.1.1, 2.5.1.10, 2.5.1.29
   Geranyl diphosphate + Isopentenyl diphosphate ⇌ diphosphate(3-) + Farnesyl diphosphate  (intracellular)
   Genes: ggps1 or fdps
   KEGG R02003

10. trans,trans-Farnesyl-diphosphate:isopentenyl-diphosphate farnesyltranstransferase, EC 2.5.1.29
   Farnesyl diphosphate + Isopentenyl diphosphate ⇌ diphosphate(3-) + Geranylgeranyl diphosphate  (intracellular)
   Genes: ggps1
   KEGG R02061

11. (2E,6E)-farnesyl-diphosphate:isopentenyl-diphosphate cistransferase (adding 10-55 isopentenyl units), EC 2.5.1.87
   Farnesyl diphosphate + Isopentenyl diphosphate ⇌ diphosphate(3-) + Dehydrodolichol diphosphate  (intracellular)
   Genes: dhdds
   KEGG R05556

12. (2E,6E)-farnesyl-diphosphate:isopentenyl-diphosphate farnesyltranstransferase (adding 7 isopentenyl units), EC 2.5.1.91
   H(+) + Farnesyl diphosphate + 7 Isopentenyl diphosphate ⇌ 7 diphosphate(3-) + all-trans-decaprenyl diphosphate  (intracellular)
   Genes: pdss1 or pdss2
   KEGG R09249

13. farnesyl-diphosphate:protein-cysteine farnesyltransferase, EC 2.5.1.58
   Farnesyl diphosphate + Protein-cysteine ⇌ diphosphate(3-) + S-Farnesyl protein  (intracellular)
   Genes: churc1-fntb or fnta
   KEGG R09844

14. CAAX protease, EC 3.4.22.-, 3.4.24.84
   H2O + S-Farnesyl protein ⇌ a peptide + Protein C-terminal S-farnesyl-L-cysteine  (intracellular)
   Genes: zmpste24
   KEGG R09845

15. S-Adenosyl-L-methionine:protein-C-terminal-S-farnesyl-L-cysteine O-methyltransferase, EC 2.1.1.100
   S-adenosyl-L-homocysteine + Protein C-terminal S-farnesyl-L-cysteine methyl ester ⇌ S-adenosyl-L-methionine + Protein C-terminal S-farnesyl-L-cysteine  (intracellular)
   Genes: icmt
   KEGG R04496

16. S-(2E,6E)-farnesyl-L-cysteine oxidase, EC 1.8.3.5, 1.8.3.6
   H2O + dioxygen + S-(2E,6E)-farnesyl-L-cysteine ⇌ (2E,6E)-farnesal + hydrogen peroxide + L-cysteine zwitterion  (intracellular)
   Genes: LOC582165
   KEGG R09562